L-homocysteine biosynthesis in Duganella rivi

Class: Amino-acid biosynthesis. Proteins placed by automatic annotation (unreviewed entries).

Sub-pathway: L-homocysteine from S-adenosyl-L-homocysteine
Step 1 of 1: adenosylhomocysteinase (EC 3.13.2.1). Genes: ahcY (GTP45_20460, A0A7X4GT44)
  S-adenosyl-L-homocysteine + H2O = L-homocysteine + adenosine [RHEA:21708]
